# Ribosome biogenesis in eukaryotes - Pseudomonas sessilinigenes
KEGG pathway psep03008
Organism: Pseudomonas sessilinigenes (Prokaryotes > Bacteria > other Gammaproteobacteria > Pseudomonas)
The steps and any description are KEGG's general ones. This genome's genes are matched to them by orthology.
Class: Genetic Information Processing > Translation

## Genes
C4K39_1075: Ribonuclease III [K03685; EC 3.1.26.3]
C4K39_0553: 3'-to-5' oligoribonuclease (orn) [K13288; EC 3.1.-.-]
C4K39_0699: Serine/threonine protein kinase [K07178; EC 2.7.11.1]
